egg_c (haecon-GEM): Miscellaneous
Organism: Haemonchus contortus
4 reactions and 8 genes.

reaction | equation | compartment | EC | gene rule | PMID
MAR04201: methanol:hydrogen-peroxide oxidoreductase | H2O2 + methanol => formaldehyde + 2 H2O | cytosol | 1.11.1.6, 1.11.1.7 | V3C99_007942 or V3C99_013368 or V3C99_013370 or V3C99_013371 or V3C99_015853 | -
MAR08617: Triphosphate phosphohydrolase | H2O + triphosphate => H+ + Pi + PPi | mitochondria | - | - | -
MAR20167 | ubiquinone [mitochondria] + FMNH2 [cytosol] <=> FMN [cytosol] + ubiquinol [mitochondria] | several | - | V3C99_003607 or V3C99_015081 | -
MAR02186: 2-Amino-4-Hydroxy-6- (Erythro-1, 2, 3-Trihydroxypropyl) Dihydropteridine Triphosphate Phosphohydrolase (Alkaline Optimum) | 3 H2O + 6-[(1S,2R)-1,2-dihydroxy-3-triphosphooxypropyl]-7,8-dihydropterin <=> dihydroneopterin + 2 H+ + 3 Pi | extracellular | 3.1.3.1 | V3C99_008215 | -